Organism: Huiozyma naganishii CBS 8797. Proteins placed by automatic annotation (unreviewed entries).

Other members. Genes: KNAG0A04220 (KNAG_0A04220, J7S2D1)

Pathway: FMN biosynthesis (cofactor biosynthesis) in Huiozyma naganishii CBS 8797.
